Nucleotide metabolism > purines > catabolism > 5'-nucleotidase
Arabidopsis thaliana, MapMan bin assignment (Mercator4 X4, Ensembl Plants 39)

Identifier: 6.1.2.1
Parent bin: Nucleotide metabolism > purines > catabolism

Genes assigned to this bin (1):
- AT1G75210 (HAD-superfamily hydrolase, subfamily IG, 5'-nucleotidase)
